Organism: Zea mays
Source: MapMan bin assignment (PLAZA 5.0)

TORC complex (4):
LOC100191700, LOC100193091, LOC103640651, LOC542211

Kinase substrates (5):
- LOC100273759 (uncharacterized LOC100273759)
- LOC100281524 (uncharacterized LOC100281524)
- LOC100281573 (uncharacterized LOC100281573)
- LOC100304394 (MA3 domain-containing protein)
- LOC100501384 (MA3 domain-containing protein)

Protein kinase (3):
- Zm00001eb430360
- LOC100304314 (uncharacterized LOC100304314)
- LOC100382570 (uncharacterized LOC100382570)

MapMan bin: Multi-process regulation > TOR (Target Of Rapamycin) signalling
Identifier: 27.10
Parent bin: Multi-process regulation
Child terms with annotated genes: Multi-process regulation > TOR (Target Of Rapamycin) signalling > TORC complex (4); Multi-process regulation > TOR (Target Of Rapamycin) signalling > TOR kinase substrates (5); Multi-process regulation > TOR (Target Of Rapamycin) signalling > protein kinase (YAK1) (3)
